DUMP biosynthesis in Exophiala spinifera

Class: Pyrimidine metabolism. Proteins placed by automatic annotation (unreviewed entries).

Sub-pathway: dUMP from dCTP (dUTP route)
Step 2 of 2: dUTP diphosphatase (EC 3.6.1.23). Genes: PV08_07546 (A0A0D1YIJ4)
  dUTP + H2O = dUMP + diphosphate + H(+) [RHEA:10248]
